Molybdopterin biosynthesis in Sporocytophaga myxococcoides

Class: Cofactor biosynthesis. Proteins placed by automatic annotation (unreviewed entries).

Member: molybdopterin molybdotransferase (EC 2.10.1.1). Genes: MYP_154 (A0A098L9T8)
  adenylyl-molybdopterin + molybdate = Mo-molybdopterin + AMP + H(+) [RHEA:35047]
Other members. Genes: MYP_153 (A0A098L8S1)
